Organism: Takifugu bimaculatus. Proteins placed by automatic annotation (unreviewed entries).

Member. Genes: fugu_001384 (A0A4Z2CJH4)
  1D-myo-inositol 1,3,4-trisphosphate + H2O = 1D-myo-inositol 1,3-bisphosphate + phosphate [RHEA:43392]
  1D-myo-inositol 3,4-bisphosphate + H2O = 1D-myo-inositol 3-phosphate + phosphate [RHEA:43388]

Pathway: phosphatidylinositol signaling pathway (signal transduction) in Takifugu bimaculatus.
